MapMan bin: RNA biosynthesis > transcriptional regulation > NF-Y transcription factor complex > component NF-YC
Species: Aegilops tauschii
Database: MapMan bin assignment (PLAZA 5.0)
Identifier: 15.5.49.3
Parent bin: RNA biosynthesis > transcriptional regulation > NF-Y transcription factor complex

Genes assigned to this bin (11):
AET1Gv20847900 AET1Gv20848100 AET1Gv20851900 AET3Gv20222500 AET4Gv20563900 AET5Gv20603000 AET6Gv20400900 AET7Gv20587000 AET7Gv21166000 AET7Gv21167500 AET7Gv21168300
